# Carbon fixation in photosynthetic organisms - Streptomyces nigrescens
KEGG pathway snig00710
Organism: Streptomyces nigrescens (Prokaryotes > Bacteria > Actinomycetota > Streptomyces)
The steps and any description are KEGG's general ones. This genome's genes are matched to them by orthology.
Class: Metabolism > Energy metabolism

[CAM (Crassulacean acid metabolism), dark (module M00168, complete in this genome)]
(1) Phosphoenolpyruvate + CO2 => Oxaloacetate. Orthophosphate + Oxaloacetate <=> H2O + Phosphoenolpyruvate + CO2 (R00345, EC 4.1.1.31). Catalysed by phosphoenolpyruvate carboxylase: ppc (HEK616_02290).
(2) Oxaloacetate => (S)-Malate. (S)-Malate + NAD+ <=> Oxaloacetate + NADH + H+ (R00342, EC 1.1.1.37). Catalysed by malate dehydrogenase: mdh (HEK616_62140).

[Reductive pentose phosphate cycle (Calvin cycle) (module M00165, partly present)]
(1) CO2 + D-Ribulose 1,5-bisphosphate => 3-Phospho-D-glycerate. Reaction R00024. No gene is listed for this step.
(2) 3-Phospho-D-glycerate => 3-Phospho-D-glyceroyl phosphate. ATP + 3-Phospho-D-glycerate <=> ADP + 3-Phospho-D-glyceroyl phosphate (R01512, EC 2.7.2.3). Catalysed by phosphoglycerate kinase: pgk (HEK616_15620).
(3) 3-Phospho-D-glyceroyl phosphate => D-Glyceraldehyde 3-phosphate. D-Glyceraldehyde 3-phosphate + Orthophosphate + NAD+ <=> 3-Phospho-D-glyceroyl phosphate + NADH + H+ (R01061, EC 1.2.1.12). Catalysed by glyceraldehyde 3-phosphate dehydrogenase (phosphorylating): gap (HEK616_15610), HEK616_35630, HEK616_37750.
(4) D-Glyceraldehyde 3-phosphate <=> Glycerone phosphate (R01015, EC 5.3.1.1). Catalysed by triosephosphate isomerase (TIM): tpiA (HEK616_15630).
(5) D-Glyceraldehyde 3-phosphate + Glycerone phosphate => D-Fructose 1,6-bisphosphate. D-Fructose 1,6-bisphosphate <=> Glycerone phosphate + D-Glyceraldehyde 3-phosphate (R01068, EC 4.1.2.13). Catalysed by fructose-bisphosphate aldolase, class II: fba (HEK616_71810), fbaA (HEK616_46100).
(6) D-Fructose 1,6-bisphosphate => D-Fructose 6-phosphate. D-Fructose 1,6-bisphosphate + H2O <=> D-Fructose 6-phosphate + Orthophosphate (R00762, EC 3.1.3.11). Catalysed by fructose-1,6-bisphosphatase II: HEK616_59930.
(7) D-Fructose 6-phosphate + D-Glyceraldehyde 3-phosphate <=> D-Erythrose 4-phosphate + D-Xylulose 5-phosphate (R01067, EC 2.2.1.1). Catalysed by transketolase: tktA (HEK616_55550), HEK616_15710, HEK616_45260, HEK616_45270.
(8) D-Erythrose 4-phosphate + Glycerone phosphate => Sedoheptulose 1,7-bisphosphate. Sedoheptulose 1,7-bisphosphate <=> Glycerone phosphate + D-Erythrose 4-phosphate (R01829, EC 4.1.2.13). Catalysed by fructose-bisphosphate aldolase, class II: fba, fbaA.
(9) From the product of step 7: D-Erythrose 4-phosphate + D-Fructose 6-phosphate => Sedoheptulose 7-phosphate + D-Glyceraldehyde 3-phosphate. Sedoheptulose 7-phosphate + D-Glyceraldehyde 3-phosphate <=> D-Erythrose 4-phosphate + D-Fructose 6-phosphate (R08575, EC 2.2.1.2). Catalysed by transaldolase: tal1 (HEK616_55770), tal2 (HEK616_15700).
(10) From the product of step 8: Sedoheptulose 1,7-bisphosphate => Sedoheptulose 7-phosphate. Reaction R01845. No gene is listed for this step.
(11) Sedoheptulose 7-phosphate + D-Glyceraldehyde 3-phosphate <=> D-Ribose 5-phosphate + D-Xylulose 5-phosphate (R01641, EC 2.2.1.1). Catalysed by transketolase: tktA, HEK616_15710, HEK616_45260, HEK616_45270.
(12) D-Ribose 5-phosphate <=> D-Ribulose 5-phosphate (R01056, EC 5.3.1.6). Catalysed by ribose 5-phosphate isomerase B: HEK616_07660.
(13) From the product of step 11: D-Xylulose 5-phosphate => D-Ribulose 5-phosphate. D-Ribulose 5-phosphate <=> D-Xylulose 5-phosphate (R01529, EC 5.1.3.1). Catalysed by ribulose-phosphate 3-epimerase: rpe (HEK616_20920).
(14) D-Ribulose 5-phosphate => D-Ribulose 1,5-bisphosphate. Reaction R01523. No gene is listed for this step.

[Further reactions]
- Pyruvate => Phosphoenolpyruvate. ATP + Pyruvate + Orthophosphate <=> AMP + Phosphoenolpyruvate + Diphosphate (R00206, EC 2.7.9.1). Catalysed by pyruvate, orthophosphate dikinase: HEK616_09120.

[Modules complete in this genome]
- CAM (Crassulacean acid metabolism), dark (M00168)
